A KEGG organism pathway
Organism: Sulfurimonas denitrificans (Prokaryotes > Bacteria > Campylobacterota > Sulfurimonas)
Genes are placed on KEGG's reference pathway by orthology. The organism may not use every step.

Reaction sequence 1:
1) Pimeloyl-[acyl-carrier protein] => 8-Amino-7-oxononanoate. Pimeloyl-[acyl-carrier protein] + L-Alanine <=> 8-Amino-7-oxononanoate + Acyl-carrier protein + CO2 (R10124, EC 2.3.1.47). Catalysed by 8-amino-7-oxononanoate synthase: Suden_1894.
2) New starting compound: Pimeloyl-CoA => 8-Amino-7-oxononanoate. Pimeloyl-CoA + L-Alanine <=> 8-Amino-7-oxononanoate + CoA + CO2 (R03210, EC 2.3.1.47). Catalysed by 8-amino-7-oxononanoate synthase: Suden_1894.
3) 8-Amino-7-oxononanoate => 7,8-Diaminononanoate. S-Adenosyl-L-methionine + 8-Amino-7-oxononanoate <=> S-Adenosyl-4-methylthio-2-oxobutanoate + 7,8-Diaminononanoate (R03231, EC 2.6.1.62). Catalysed by adenosylmethionine---8-amino-7-oxononanoate aminotransferase: Suden_1290.
4) 7,8-Diaminononanoate => Dethiobiotin. ATP + 7,8-Diaminononanoate + CO2 <=> ADP + Orthophosphate + Dethiobiotin (R03182, EC 6.3.3.3). Catalysed by dethiobiotin synthetase: Suden_0460.
5) Dethiobiotin => Biotin. Dethiobiotin + Sulfur donor + 2 S-Adenosyl-L-methionine + 2 e- + 2 H+ <=> Biotin + 2 L-Methionine + 2 5'-Deoxyadenosine (R01078, EC 2.8.1.6). Catalysed by biotin synthase: Suden_0169.

Reaction sequence 2 (genes listed for only part of it):
1) Malonyl-[acyl-carrier protein] => Malonyl-[acp] methyl ester. S-Adenosyl-L-methionine + Malonyl-[acyl-carrier protein] <=> S-Adenosyl-L-homocysteine + Malonyl-[acp] methyl ester (R09543, EC 2.1.1.197). Catalysed by malonyl-CoA O-methyltransferase: Suden_2062.
2) Malonyl-[acp] methyl ester => 3-Ketoglutaryl-[acp] methyl ester. Malonyl-[acp] methyl ester + Malonyl-[acyl-carrier protein] <=> 3-Ketoglutaryl-[acp] methyl ester + CO2 + Acyl-carrier protein (R10115, EC 2.3.1.179). Catalysed by 3-oxoacyl-[acyl-carrier-protein] synthase II: Suden_1609.
3) 3-Ketoglutaryl-[acp] methyl ester => 3-Hydroxyglutaryl-[acp] methyl ester. 3-Ketoglutaryl-[acp] methyl ester + NADPH + H+ <=> 3-Hydroxyglutaryl-[acp] methyl ester + NADP+ (R10116, EC 1.1.1.100). Catalysed by 3-oxoacyl-[acyl-carrier protein] reductase: Suden_1613.
4) 3-Hydroxyglutaryl-[acp] methyl ester => Enoylglutaryl-[acp] methyl ester. 3-Hydroxyglutaryl-[acp] methyl ester <=> Enoylglutaryl-[acp] methyl ester + H2O (R10117, EC 4.2.1.59). Catalysed by 3-hydroxyacyl-[acyl-carrier-protein] dehydratase: Suden_1462.
5) Enoylglutaryl-[acp] methyl ester => Glutaryl-[acp] methyl ester. Enoylglutaryl-[acp] methyl ester + NADPH + H+ <=> Glutaryl-[acp] methyl ester + NADP+ (R10118, EC 1.3.1.10). Catalysed by enoyl-[acyl-carrier protein] reductase I: Suden_1751.
6) Glutaryl-[acp] methyl ester => 3-Ketopimeloyl-[acp] methyl ester. Glutaryl-[acp] methyl ester + Malonyl-[acyl-carrier protein] <=> 3-Ketopimeloyl-[acp] methyl ester + CO2 + Acyl-carrier protein (R10119, EC 2.3.1.179). Catalysed by 3-oxoacyl-[acyl-carrier-protein] synthase II: Suden_1609.
7) 3-Ketopimeloyl-[acp] methyl ester => 3-Hydroxypimeloyl-[acp] methyl ester. 3-Ketopimeloyl-[acp] methyl ester + NADPH + H+ <=> 3-Hydroxypimeloyl-[acp] methyl ester + NADP+ (R10120, EC 1.1.1.100). Catalysed by 3-oxoacyl-[acyl-carrier protein] reductase: Suden_1613.
8) 3-Hydroxypimeloyl-[acp] methyl ester => Enoylpimeloyl-[acp] methyl ester. 3-Hydroxypimeloyl-[acp] methyl ester <=> Enoylpimeloyl-[acp] methyl ester + H2O (R10121, EC 4.2.1.59). Catalysed by 3-hydroxyacyl-[acyl-carrier-protein] dehydratase: Suden_1462.
9) Enoylpimeloyl-[acp] methyl ester => Pimeloyl-[acyl-carrier protein] methyl ester. Enoylpimeloyl-[acp] methyl ester + NADPH + H+ <=> Pimeloyl-[acyl-carrier protein] methyl ester + NADP+ (R10122, EC 1.3.1.10). Catalysed by enoyl-[acyl-carrier protein] reductase I: Suden_1751.
10) Pimeloyl-[acyl-carrier protein] methyl ester => Pimeloyl-[acyl-carrier protein]. Reaction R09725. No gene is listed for this step.

Further reactions:
8-Amino-7-(carboxyamino)nonanoate => Dethiobiotin. 8-Amino-7-(carboxyamino)nonanoate + ATP <=> Dethiobiotin + ADP + Orthophosphate (R12934, EC 6.3.3.3). Catalysed by dethiobiotin synthetase: Suden_0460.
Biotin => Biotinyl-5'-AMP. ATP + Biotin <=> Diphosphate + Biotinyl-5'-AMP (R01074, EC 6.3.4.15). Catalysed by BirA family transcriptional regulator, biotin operon repressor / biotin---[acetyl-CoA-carboxylase] ligase: Suden_1411.
Biotinyl-5'-AMP => Holo-[carboxylase]. Biotinyl-5'-AMP + Apo-[carboxylase] <=> AMP + Holo-[carboxylase] (R05145, EC 6.3.4.15). Catalysed by BirA family transcriptional regulator, biotin operon repressor / biotin---[acetyl-CoA-carboxylase] ligase: Suden_1411.

This pathway is Biotin metabolism - Sulfurimonas denitrificans.
KEGG pathway tdn00780
Class: Metabolism > Metabolism of cofactors and vitamins

Modules complete in this genome:
Biotin biosynthesis, pimeloyl-ACP/CoA => biotin (M00123)
